L-tryptophan degradation via kynurenine pathway in Zoogloea dura

Class: Amino-acid degradation. Proteins placed by automatic annotation (unreviewed entries).

Sub-pathway: L-kynurenine from L-tryptophan
Step 2 of 2: arylformamidase (EC 3.5.1.9). Genes: kynB (HHL15_21245, A0A848GD22)
  N-formyl-L-kynurenine + H2O = L-kynurenine + formate + H(+) [RHEA:13009]
